Amino acid catabolism

Organism: Rosa chinensis
Source: Plant Reactome R-RCH-5655124; GO: amino acid catabolic process (GO:0009063)

Inferred computationally, by protein orthology, from the curated rice pathway; names of forms and residue numbers follow that pathway's proteins.

Part of: Amino acid metabolism
Sub-pathways:
- Asparagine degradation I
- Glutamate degradation
- Lysine degradation II
- Phenylalanine degradation III
- Threonine degradation
- tyrosine degradation I
- Proline degradation
- Valine degradation
- Cysteine degradation

Members (sub-pathways included) (68): LOC112164615, LOC112164752, LOC112165761, LOC112166144, LOC112166362, LOC112166404, LOC112166857, LOC112167072, LOC112167547, LOC112168180, LOC112169781, LOC112169927, LOC112172000, LOC112172335, LOC112173348, LOC112174501, LOC112174731, LOC112175096, LOC112177378, LOC112177379, LOC112178817, LOC112180095, LOC112180840, LOC112180857, LOC112182627, LOC112182630, LOC112185736, LOC112185831, LOC112185872, LOC112186104, LOC112186138, LOC112187526, LOC112187805, LOC112188947, LOC112188948, LOC112189691, LOC112189692, LOC112190595, LOC112190919, LOC112191781, LOC112192290, LOC112192313, LOC112192553, LOC112192997, LOC112193634, LOC112194049, LOC112195287, LOC112195808, LOC112197538, LOC112198080, LOC112198176, LOC112199580, LOC112200254, LOC112201954, LOC112203450, LOC112203626, LOC121048780, RchiOBHm_Chr1g0320191, RchiOBHm_Chr1g0353691, RchiOBHm_Chr2g0094871, RchiOBHm_Chr2g0119431, RchiOBHm_Chr2g0121751, RchiOBHm_Chr2g0123511, RchiOBHm_Chr2g0127461, RchiOBHm_Chr4g0406101, RchiOBHm_Chr4g0416461, RchiOBHm_Chr6g0247221, RchiOBHm_Chr7g0218231